# Lysosome - Homalodisca vitripennis (glassy-winged sharpshooter)
KEGG pathway hvi04142
Organism: Homalodisca vitripennis (glassy-winged sharpshooter) (Eukaryotes > Animals > Insects > other Insecta)
The steps and any description are KEGG's general ones. This genome's genes are matched to them by orthology.
Class: Cellular Processes > Transport and catabolism

Lysosomes are membrane-delimited organelles in animal cells serving as the cell's main digestive compartment to which all sorts of macromolecules are delivered for degradation. They contain more than 40 hydrolases in an acidic environment (pH of about 5). After synthesis in the ER, lysosomal enzymes are decorated with mannose-6-phosphate residues, which are recognized by mannose-6-phosphate receptors in the trans-Golgi network. They are packaged into clathrin-coated vesicles and are transported to late endosomes. Substances for digestion are acquired by the lysosomes via a series of processes including endocytosis, phagocytosis, and autophagy.

Genes
* Chc (124353159): LOW QUALITY PROTEIN: clathrin heavy chain [K04646]
* AP-2alpha (124357764): AP-2 complex subunit alpha [K11824]
* AP-2mu (124366174): AP-2 complex subunit mu isoform X1 [K11826]
* 124353186: AP-2 complex subunit sigma isoform X1 [K11827]
* 124353187: AP-2 complex subunit sigma isoform X1 [K11827]
* garnet (124357640): AP-3 complex subunit delta-1 [K12396]
* rb (124365981): LOW QUALITY PROTEIN: AP-3 complex subunit beta-2 [K12397]
* carmine (124360094): AP-3 complex subunit mu-1 isoform X1 [K12398]
* 124359144: AP-3 complex subunit sigma-like [K12399]
* or (124368706): AP-3 complex subunit sigma-2 [K12399]
* Blos1 (124365863): biogenesis of lysosome-related organelles complex 1 subunit 1 [K20185]
* Blos2 (124356780): biogenesis of lysosome-related organelles complex 1 subunit 2 [K16750]
* 124359837: uncharacterized protein LOC124359837 [K20186]
* 124372450: uncharacterized protein LOC124372450 [K08366]
* Muted (124362659): biogenesis of lysosome-related organelles complex 1 subunit 5 [K20187]
* 124368844: uncharacterized protein LOC124368844 [K20188]
* 124366839: uncharacterized protein LOC124366839 [K20189]
* Dysb (124366887): dysbindin protein homolog isoform X1 [K20189]
* Snap29 (124369938): LOW QUALITY PROTEIN: synaptosomal-associated protein 29 [K08509]
* 124354134: formylglycine-generating enzyme isoform X1 [K13444; EC 1.8.3.7]
* 124359527: cation-dependent mannose-6-phosphate receptor-like [K10089]
* 124368365: LOW QUALITY PROTEIN: AP-1 complex subunit gamma-1-like [K12391]
* AP-1-2beta (124359390): AP-1 complex subunit beta-1 [K12392]
* AP-1mu (124368793): AP-1 complex subunit mu-1 [K12393]
* AP-1sigma (124361737): AP-1 complex subunit sigma-2 isoform X1 [K12394]
* 124371874: AP-1 complex subunit sigma-2-like isoform X1 [K12394]
* 124368322: ADP-ribosylation factor-binding protein GGA1-like [K12404]
* 124374200: LOW QUALITY PROTEIN: ADP-ribosylation factor-binding protein GGA3-like [K12404]
* 124374526: ADP-ribosylation factor-binding protein GGA1-like isoform X1 [K12404]
* 124353615: AP-5 complex subunit zeta-1-like isoform X1 [K19025]
* Cln3 (124369728): battenin isoform X1 [K12389]
* Vps29 (124365450): LOW QUALITY PROTEIN: vacuolar protein sorting-associated protein 29 [K18467]
* Vps35 (124369383): vacuolar protein sorting-associated protein 35 isoform X1 [K18468]
* 124354715: vacuolar protein sorting-associated protein 26B-like [K18466]
* 124374342: LOW QUALITY PROTEIN: vacuolar protein sorting-associated protein 26B-like [K18466]
* Rab7 (124359490): ras-related protein rab7 [K07897; EC 3.6.5.2]
* 124356721: V-type proton ATPase catalytic subunit A [K02145; EC 7.1.2.2]
* Vha55 (124359774): V-type proton ATPase subunit B [K02147]
* Vha44 (124355324): V-type proton ATPase subunit C [K02148]
* 124356774: V-type proton ATPase subunit D [K02149]
* 124360200: V-type proton ATPase subunit E 1-like isoform X1 [K02150]
* Vha26 (124360716): V-type proton ATPase subunit E [K02150]
* 124361513: V-type proton ATPase subunit E-like [K02150]
* 124355363: V-type proton ATPase subunit F-like [K02151]
* 124355369: V-type proton ATPase subunit F-like [K02151]
* 124363114: V-type proton ATPase subunit F-like [K02151]
* 124368934: V-type proton ATPase subunit F isoform X1 [K02151]
* 124371795: V-type proton ATPase subunit F-like [K02151]
* Vha13 (124365888): V-type proton ATPase subunit G [K02152]
* VhaSFD (124361873): V-type proton ATPase subunit H isoform X1 [K02144]
* 124357672: LOW QUALITY PROTEIN: V-type proton ATPase 116 kDa subunit a1-like [K02154]
* 124368942: V-type proton ATPase 116 kDa subunit a1-like isoform X1 [K02154]
* 124368953: V-type proton ATPase 116 kDa subunit a1-like [K02154]
* 124369957: LOW QUALITY PROTEIN: V-type proton ATPase 116 kDa subunit a1-like [K02154]
* 124372325: V-type proton ATPase 116 kDa subunit a1-like [K02154]
* 124367511: V-type proton ATPase 21 kDa proteolipid subunit-like [K03661]
* 124367512: V-type proton ATPase 21 kDa proteolipid subunit-like [K03661]
* 124357927: V-type proton ATPase 16 kDa proteolipid subunit-like isoform X1 [K02155]
* 124357929: V-type proton ATPase 16 kDa proteolipid subunit [K02155]
* VhaAC39-1 (124364088): V-type proton ATPase subunit d [K02146]
* 124352788: V-type proton ATPase subunit e-like [K02153]
* VhaAC45 (124358983): V-type proton ATPase subunit S1 [K03662]
* 124372528: LOW QUALITY PROTEIN: dmX-like protein 2 [K24155]
* 124374007: LOW QUALITY PROTEIN: dmX-like protein 2 [K24155]
* rogdi (124368343): LOW QUALITY PROTEIN: protein rogdi [K24628]
* Rbcn-3B (124365449): WD repeat-containing protein 7 [K24738]
* mtd (124359309): uncharacterized protein LOC124359309 isoform X1 [K25442]
* 124364562: lysosome-associated membrane glycoprotein 1-like [K06528]
* 124364737: lysosome-associated membrane glycoprotein 5 [K28774]
* 124367788: CD63 antigen-like [K06497]
* 124367811: CD63 antigen-like [K06497]
* 124367949: leukocyte surface antigen CD53-like isoform X1 [K06497]
* 124367951: CD63 antigen-like [K06497]
* 124368334: CD63 antigen-like [K06497]
* Vamp7 (124363208): vesicle-associated membrane protein 7 [K08515]
* Arl8 (124365583): ADP-ribosylation factor-like protein 8B-A [K07955]
* Vps11 (124361859): vacuolar protein sorting-associated protein 11 homolog [K20179]
* Vps16A (124369945): vacuolar protein sorting-associated protein 16 homolog isoform X1 [K20180]
* dor (124354027): vacuolar protein sorting-associated protein 18 homolog isoform X1 [K20181]
* car (124360742): vacuolar protein sorting-associated protein 33A isoform X1 [K20182]
* 124357070: vam6/Vps39-like protein [K20183]
* 124373488: vam6/Vps39-like protein [K20183]
* 124362596: vacuolar protein sorting-associated protein 41 homolog [K20184]
* 124367256: kxDL motif-containing protein CG10681 [K20818]
* BORCS5 (124369953): BLOC-1-related complex subunit 5 isoform X1 [K20819]
* BORCS6 (124368853): BLOC-1-related complex subunit 6 isoform X1 [K20820]
* BORCS7 (124370109): uncharacterized protein LOC124370109 isoform X1 [K20821]
* 124355220: BLOC-1-related complex subunit 8 homolog [K20822]
* 124362792: LOW QUALITY PROTEIN: serine/threonine-protein kinase mTOR-like [K07203; EC 2.7.11.1]
* raptor (124356170): regulatory-associated protein of mTOR isoform X1 [K07204]
* 124366221: target of rapamycin complex subunit lst8-like [K08266]
* Lst8 (124367773): target of rapamycin complex subunit lst8 [K08266]
* lqfR (124359058): telomere length regulation protein TEL2 homolog isoform X1 [K11137]
* RagA-B (124359641): ras-related GTP-binding protein A isoform X1 [K16185]
* RagC-D (124361848): ras-related GTP-binding protein C isoform X1 [K16186]
* Lamtor1 (124357643): ragulator complex protein LAMTOR1 [K20397]
* 124371067: ragulator complex protein LAMTOR1-like [K20397]
* Lamtor2 (124353952): ragulator complex protein LAMTOR2-B [K20398]
* Lamtor3 (124362634): ragulator complex protein LAMTOR3-A [K04370]
* Lamtor4 (124359923): ragulator complex protein LAMTOR4 [K20399]
* Lamtor5 (124359023): ragulator complex protein LAMTOR5 homolog isoform X1 [K16344]
* 124362322: MTOR-associated protein MEAK7 isoform X1 [K27947]
* Mitf (124369526): transcription factor EC isoform X1 [K09105]
* 124358387: sodium-coupled neutral amino acid transporter 9 homolog isoform X1 [K14995]
* anchor (124362015): integral membrane protein GPR155 [K28455]
* 124357047: polyphosphoinositide phosphatase-like [K22913; EC 3.1.3.-]
* 124372637: LOW QUALITY PROTEIN: polyphosphoinositide phosphatase-like [K22913; EC 3.1.3.-]
* 124355548: LOW QUALITY PROTEIN: putative 1-phosphatidylinositol 3-phosphate 5-kinase [K00921; EC 2.7.1.150]
* 124372780: putative 1-phosphatidylinositol 3-phosphate 5-kinase [K00921; EC 2.7.1.150]
* 124354012: LOW QUALITY PROTEIN: heparan-alpha-glucosaminide N-acetyltransferase-like [K10532; EC 2.3.1.78]
* 124354385: heparan-alpha-glucosaminide N-acetyltransferase-like [K10532; EC 2.3.1.78]
* 124355737: heparan-alpha-glucosaminide N-acetyltransferase-like [K10532; EC 2.3.1.78]
* 124356306: heparan-alpha-glucosaminide N-acetyltransferase-like [K10532; EC 2.3.1.78]
* Hgsnat (124359243): heparan-alpha-glucosaminide N-acetyltransferase [K10532; EC 2.3.1.78]
* 124364658: heparan-alpha-glucosaminide N-acetyltransferase-like isoform X1 [K10532; EC 2.3.1.78]
* 124369314: mucolipin-3-like isoform X1 [K04994]
* 124367910: lysosomal-associated transmembrane protein 4A [K12387]
* 124362720: protein Malvolio-like isoform X1 [K21398]
* 124363283: protein Malvolio-like isoform X1 [K21398]
* 124363284: protein Malvolio-like [K21398]
* Cln7 (124360859): major facilitator superfamily domain-containing protein 8 [K12307]
* 124354047: H(+)/Cl(-) exchange transporter 7-like isoform X1 [K05016]
* 124354434: H(+)/Cl(-) exchange transporter 7-like [K05016]
* ClC-b (124357083): H(+)/Cl(-) exchange transporter 7 isoform X1 [K05016]
* 124375138: H(+)/Cl(-) exchange transporter 7-like [K05016]
* 124358123: osteopetrosis-associated transmembrane protein 1-like [K23863]
* 124373743: osteopetrosis-associated transmembrane protein 1-like [K23863]
* 124369021: two pore calcium channel protein 1-like isoform X1 [K16896]
* Npc1a (124362171): NPC intracellular cholesterol transporter 1 isoform X1 [K12385]
* 124368731: NPC intracellular cholesterol transporter 1-like [K12385]
* 124356404: ecdysteroid-regulated 16 kDa protein-like [K13443]
* 124357344: MD-2-related lipid-recognition protein-like isoform X1 [K13443]
* 124357347: MD-2-related lipid-recognition protein-like isoform X1 [K13443]
* 124360266: NPC intracellular cholesterol transporter 2-like [K13443]
* 124362079: MD-2-related lipid-recognition protein-like [K13443]
* 124369577: retinal-specific phospholipid-transporting ATPase ABCA4-like isoform X1 [K05648]
* Vps13 (124369822): vacuolar protein sorting-associated protein 13 isoform X1 [K19525]
* Osbp (124369715): oxysterol-binding protein 1 [K20456]
* 124361786: oxysterol-binding protein-related protein 1-like [K20174]
* 124367061: oxysterol-binding protein-related protein 6-like isoform X1 [K20463]
* Ent1 (124356646): equilibrative nucleoside transporter 1 [K15014]
* Ent2 (124359017): equilibrative nucleoside transporter 1 [K15014]
* 124354196: proton-coupled amino acid transporter-like protein CG1139 [K14209]
* 124356558: LOW QUALITY PROTEIN: proton-coupled amino acid transporter-like protein CG1139 [K14209]
* 124358250: proton-coupled amino acid transporter-like protein CG1139 isoform X1 [K14209]
* 124358265: proton-coupled amino acid transporter-like protein CG1139 [K14209]
* 124358298: proton-coupled amino acid transporter-like protein CG1139 [K14209]
* 124361836: proton-coupled amino acid transporter-like protein pathetic [K14209]
* 124361837: proton-coupled amino acid transporter-like protein pathetic [K14209]
* 124361964: proton-coupled amino acid transporter-like protein pathetic [K14209]
* 124362036: proton-coupled amino acid transporter-like protein pathetic [K14209]
* 124362105: proton-coupled amino acid transporter-like protein pathetic isoform X1 [K14209]
* 124362107: proton-coupled amino acid transporter-like protein pathetic [K14209]
* 124362701: proton-coupled amino acid transporter-like protein pathetic [K14209]
* 124365070: proton-coupled amino acid transporter-like protein pathetic [K14209]
* 124365072: proton-coupled amino acid transporter-like protein pathetic isoform X1 [K14209]
* 124366830: proton-coupled amino acid transporter-like protein CG1139 [K14209]
* 124369197: proton-coupled amino acid transporter-like protein pathetic [K14209]
* 124369318: proton-coupled amino acid transporter-like protein pathetic isoform X1 [K14209]
* 124369906: proton-coupled amino acid transporter-like protein CG1139 isoform X1 [K14209]
* 124369944: proton-coupled amino acid transporter-like protein CG1139 isoform X1 [K14209]
* 124369980: proton-coupled amino acid transporter 1-like [K14209]
* 124369987: proton-coupled amino acid transporter-like protein CG1139 isoform X1 [K14209]
* 124370414: proton-coupled amino acid transporter-like protein CG1139 [K14209]
* 124370659: proton-coupled amino acid transporter-like protein pathetic isoform X1 [K14209]
* 124370688: proton-coupled amino acid transporter-like protein pathetic [K14209]
* 124373123: LOW QUALITY PROTEIN: proton-coupled amino acid transporter 1-like [K14209]
* 124373996: proton-coupled amino acid transporter-like protein pathetic [K14209]
* 124353565: sodium-dependent phosphate transport protein 3-like [K12301]
* 124356293: probable anion transporter 6 [K12301]
* 124363728: putative inorganic phosphate cotransporter [K12301]
* 124367968: putative inorganic phosphate cotransporter isoform X1 [K12301]
* 124371736: LOW QUALITY PROTEIN: putative inorganic phosphate cotransporter [K12301]
* 124372669: putative inorganic phosphate cotransporter [K12301]
* 124358926: cathepsin B-like cysteine proteinase 3 isoform X1 [K01363; EC 3.4.22.1]
* 124359354: cathepsin B-like isoform X1 [K01363; EC 3.4.22.1]
* 124359355: cathepsin B-like [K01363; EC 3.4.22.1]
* 124359575: cathepsin B-like [K01363; EC 3.4.22.1]
* 124370911: cathepsin B-like [K01363; EC 3.4.22.1]
* 124372836: cathepsin B-like [K01363; EC 3.4.22.1]
* 124359812: lysosomal aspartic protease-like [K01379; EC 3.4.23.5]
* 124360921: lysosomal aspartic protease [K01379; EC 3.4.23.5]
* 124362192: aspartic proteinase A2-like isoform X1 [K01379; EC 3.4.23.5]
* 124362373: aspartic proteinase A3-like [K01379; EC 3.4.23.5]
* 124362374: lysosomal aspartic protease-like [K01379; EC 3.4.23.5]
* 124362375: phytepsin-like [K01379; EC 3.4.23.5]
* 124362376: lysosomal aspartic protease-like [K01379; EC 3.4.23.5]
* 124362377: lysosomal aspartic protease-like [K01379; EC 3.4.23.5]
* 124362378: cyprosin-like [K01379; EC 3.4.23.5]
* 124362379: aspartic proteinase A2-like [K01379; EC 3.4.23.5]
* 124363517: cathepsin D-like [K01379; EC 3.4.23.5]
* 124367824: lysosomal aspartic protease-like [K01379; EC 3.4.23.5]
* 124371105: aspartic proteinase A3-like [K01379; EC 3.4.23.5]
* 124371229: lysosomal aspartic protease-like [K01379; EC 3.4.23.5]
* 124374591: cyprosin-like [K01379; EC 3.4.23.5]
* 124373001: cathepsin L-like [K01371; EC 3.4.22.38]
* 124353398: procathepsin L-like [K01365; EC 3.4.22.15]
* 124355392: procathepsin L-like [K01365; EC 3.4.22.15]
* 124355393: procathepsin L-like [K01365; EC 3.4.22.15]
* 124355395: procathepsin L-like [K01365; EC 3.4.22.15]
* 124355398: procathepsin L-like isoform X1 [K01365; EC 3.4.22.15]
* 124355399: procathepsin L-like isoform X1 [K01365; EC 3.4.22.15]
* 124355400: procathepsin L-like [K01365; EC 3.4.22.15]
* 124355403: procathepsin L-like isoform X1 [K01365; EC 3.4.22.15]
* 124355404: procathepsin L-like [K01365; EC 3.4.22.15]
* 124355991: digestive cysteine proteinase 1-like [K01365; EC 3.4.22.15]
* 124355993: procathepsin L-like [K01365; EC 3.4.22.15]
* 124359292: procathepsin L-like [K01365; EC 3.4.22.15]
* 124359293: procathepsin L-like isoform X1 [K01365; EC 3.4.22.15]
* 124360108: procathepsin L-like [K01365; EC 3.4.22.15]
* 124360109: procathepsin L-like [K01365; EC 3.4.22.15]
* 124361431: procathepsin L-like [K01365; EC 3.4.22.15]
* 124361432: procathepsin L-like [K01365; EC 3.4.22.15]
* 124370360: procathepsin L-like [K01365; EC 3.4.22.15]
* 124371233: procathepsin L-like [K01365; EC 3.4.22.15]
* 124372517: procathepsin L-like [K01365; EC 3.4.22.15]
* 124373935: procathepsin L-like isoform X1 [K01365; EC 3.4.22.15]
* 124357481: cathepsin O-like [K01374; EC 3.4.22.42]
* 124360278: legumain-like [K01369; EC 3.4.22.34]
* 124366165: legumain-like isoform X1 [K01369; EC 3.4.22.34]
* 124366450: legumain-like [K01369; EC 3.4.22.34]
* 124366452: legumain-like [K01369; EC 3.4.22.34]
* 124372104: legumain-like isoform X1 [K01369; EC 3.4.22.34]
* 124359844: beta-galactosidase-like isoform X1 [K12309; EC 3.2.1.23]
* 124360818: beta-galactosidase-like [K12309; EC 3.2.1.23]
* 124373079: beta-galactosidase-like [K12309; EC 3.2.1.23]
* 124373323: LOW QUALITY PROTEIN: beta-galactosidase-like [K12309; EC 3.2.1.23]
* 124353601: lysosomal alpha-glucosidase-like [K12316; EC 3.2.1.20]
* 124353834: lysosomal alpha-glucosidase-like [K12316; EC 3.2.1.20]
* 124372977: lysosomal alpha-glucosidase-like [K12316; EC 3.2.1.20]
* 124352933: lysosomal acid glucosylceramidase-like [K01201; EC 3.2.1.45]
* 124354298: lysosomal acid glucosylceramidase-like [K01201; EC 3.2.1.45]
* 124354305: lysosomal acid glucosylceramidase-like [K01201; EC 3.2.1.45]
* 124354791: lysosomal acid glucosylceramidase-like isoform X1 [K01201; EC 3.2.1.45]
* 124355063: lysosomal acid glucosylceramidase-like [K01201; EC 3.2.1.45]
* 124355908: putative glucosylceramidase 4 [K01201; EC 3.2.1.45]
* 124359195: lysosomal acid glucosylceramidase-like isoform X1 [K01201; EC 3.2.1.45]
* 124362618: putative glucosylceramidase 4 [K01201; EC 3.2.1.45]
* 124362620: putative glucosylceramidase 4 [K01201; EC 3.2.1.45]
* 124363897: putative glucosylceramidase 4 [K01201; EC 3.2.1.45]
* 124369567: lysosomal acid glucosylceramidase-like isoform X1 [K01201; EC 3.2.1.45]
* 124369582: lysosomal acid glucosylceramidase-like isoform X1 [K01201; EC 3.2.1.45]
* 124369590: putative glucosylceramidase 4 [K01201; EC 3.2.1.45]
* 124374440: LOW QUALITY PROTEIN: lysosomal acid glucosylceramidase-like [K01201; EC 3.2.1.45]
* 124353093: alpha-L-iduronidase [K01217; EC 3.2.1.76]
* 124357487: alpha-N-acetylgalactosaminidase-like [K01204; EC 3.2.1.49]
* 124357508: alpha-N-acetylgalactosaminidase isoform X1 [K01204; EC 3.2.1.49]
* 124357298: alpha-N-acetylglucosaminidase-like isoform X1 [K01205; EC 3.2.1.50]
* 124364129: beta-glucuronidase-like isoform X1 [K01195; EC 3.2.1.31]
* 124368034: beta-glucuronidase [K01195; EC 3.2.1.31]
* Fuca (124357754): alpha-L-fucosidase [K01206; EC 3.2.1.51]
* 124353413: chitooligosaccharidolytic beta-N-acetylglucosaminidase-like [K12373; EC 3.2.1.52]
* 124355536: chitooligosaccharidolytic beta-N-acetylglucosaminidase-like [K12373; EC 3.2.1.52]
* 124358024: chitooligosaccharidolytic beta-N-acetylglucosaminidase-like isoform X1 [K12373; EC 3.2.1.52]
* 124358067: chitooligosaccharidolytic beta-N-acetylglucosaminidase-like isoform X1 [K12373; EC 3.2.1.52]
* 124371136: beta-hexosaminidase subunit beta-like isoform X1 [K12373; EC 3.2.1.52]
* 124372156: beta-mannosidase-like isoform X1 [K01192; EC 3.2.1.25]
* 124372192: beta-mannosidase-like [K01192; EC 3.2.1.25]
* 124357917: lysosomal alpha-mannosidase-like [K12311; EC 3.2.1.24]
* 124373042: LOW QUALITY PROTEIN: lysosomal alpha-mannosidase-like [K12311; EC 3.2.1.24]
* 124363692: hyaluronidase B-like [K01197; EC 3.2.1.35]
* 124354356: arylsulfatase B-like isoform X1 [K01135; EC 3.1.6.12]
* 124359602: arylsulfatase B-like [K01135; EC 3.1.6.12]
* 124361989: arylsulfatase I-like isoform X1 [K01135; EC 3.1.6.12]
* 124362805: arylsulfatase B-like [K01135; EC 3.1.6.12]
* 124363193: LOW QUALITY PROTEIN: arylsulfatase B-like [K01135; EC 3.1.6.12]
* 124363198: arylsulfatase B-like isoform X1 [K01135; EC 3.1.6.12]
* 124363201: arylsulfatase B-like [K01135; EC 3.1.6.12]
* 124368702: N-acetylglucosamine-6-sulfatase-like [K01137; EC 3.1.6.14]
* Ids (124362026): iduronate 2-sulfatase [K01136; EC 3.1.6.13]
* Sgsh (124355193): LOW QUALITY PROTEIN: N-sulphoglucosamine sulphohydrolase [K01565; EC 3.10.1.1]
* 124357997: lipase 1-like isoform X1 [K01052; EC 3.1.1.13]
* 124358093: lipase 1-like [K01052; EC 3.1.1.13]
* 124358487: lipase 1-like [K01052; EC 3.1.1.13]
* DNaseII (124360592): plancitoxin-1 isoform X1 [K01158; EC 3.1.22.1]
* 124354308: lysosomal acid phosphatase-like [K14410; EC 3.1.3.2]
* 124354761: lysosomal acid phosphatase-like [K14410; EC 3.1.3.2]
* 124354823: lysosomal acid phosphatase-like isoform X1 [K14410; EC 3.1.3.2]
* 124360686: lysosomal acid phosphatase-like [K14410; EC 3.1.3.2]
* 124360757: prostatic acid phosphatase-like isoform X1 [K14410; EC 3.1.3.2]
* 124360763: prostatic acid phosphatase-like [K14410; EC 3.1.3.2]
* 124360764: lysosomal acid phosphatase-like [K14410; EC 3.1.3.2]
* 124360771: testicular acid phosphatase homolog [K14410; EC 3.1.3.2]
* 124360773: prostatic acid phosphatase-like isoform X1 [K14410; EC 3.1.3.2]
* 124360777: lysosomal acid phosphatase-like [K14410; EC 3.1.3.2]
* 124360781: venom acid phosphatase Acph-1-like [K14410; EC 3.1.3.2]
* 124360782: lysosomal acid phosphatase-like isoform X1 [K14410; EC 3.1.3.2]
* 124360790: lysosomal acid phosphatase-like [K14410; EC 3.1.3.2]
* 124361306: lysosomal acid phosphatase-like [K14410; EC 3.1.3.2]
* 124361519: lysosomal acid phosphatase-like [K14410; EC 3.1.3.2]
* 124361520: lysosomal acid phosphatase-like [K14410; EC 3.1.3.2]
* 124361522: lysosomal acid phosphatase-like [K14410; EC 3.1.3.2]
* 124362424: prostatic acid phosphatase-like [K14410; EC 3.1.3.2]
* 124362425: prostatic acid phosphatase-like isoform X1 [K14410; EC 3.1.3.2]
* 124371213: prostatic acid phosphatase-like [K14410; EC 3.1.3.2]
* 124373660: lysosomal acid phosphatase-like [K14410; EC 3.1.3.2]
* 124362061: LOW QUALITY PROTEIN: sphingomyelin phosphodiesterase-like [K12350; EC 3.1.4.12]
* 124357507: acid ceramidase-like [K12348; EC 3.5.1.23]
* 124371674: N(4)-(Beta-N-acetylglucosaminyl)-L-asparaginase- like [K01444; EC 3.5.1.26]
* 124371851: N(4)-(Beta-N-acetylglucosaminyl)-L-asparaginase- like [K01444; EC 3.5.1.26]
* 124359237: prosaposin-like [K12382]
* 124371574: prosaposin-like [K12382]
* 124353747: palmitoyl-protein thioesterase 1-like [K01074; EC 3.1.2.22]
* 124364250: lysosomal thioesterase PPT2 homolog isoform X1 [K01074; EC 3.1.2.22]
* 124371072: LOW QUALITY PROTEIN: lysosomal thioesterase PPT2 homolog [K01074; EC 3.1.2.22]
* 124356843: lipopolysaccharide-induced tumor necrosis factor-alpha factor homolog
* 124361939: lipopolysaccharide-induced tumor necrosis factor-alpha factor homolog
* 124361940: lipopolysaccharide-induced tumor necrosis factor-alpha factor homolog
* 124362524: lipopolysaccharide-induced tumor necrosis factor-alpha factor homolog
* 124363551: lipopolysaccharide-induced tumor necrosis factor-alpha factor homolog
* 124363552: lipopolysaccharide-induced tumor necrosis factor-alpha factor homolog
